# Carbapenem biosynthesis - Candidatus Thiothrix sulfatifontis
KEGG pathway tsj00332
Organism: Candidatus Thiothrix sulfatifontis (Prokaryotes > Bacteria > other Gammaproteobacteria > Thiothrix)
Projected from a reference pathway through KEGG orthologs, so not all of it need apply to this organism.
Only part of this genome's gene assignments is listed here.
Class: Metabolism > Biosynthesis of other secondary metabolites

Reactions:
- L-Glutamate => L-Glutamyl 5-phosphate. ATP + L-Glutamate <=> ADP + L-Glutamyl 5-phosphate (R00239, EC 2.7.2.11). Catalysed by glutamate 5-kinase: proB (L3K52_01845).
